Krt31
Organism: Mus musculus (translated from human by orthology)
Evidence: text mining, prediction, high-throughput screens or automatic expansion of pathway diagrams; not curated as such by hand
Identifier: Q61765
Protein name: Keratin, type I cuticular Ha1

Text-mined or predicted regulation:
Transcription factors without a cited paper, each regulates transcription of Krt31: Batf, Bcl11a, Bcl3, Brca1, Chd2, Ebf1, Ep300, Irf4, Mef2a, Mef2c, Nfkb1, Pax5, Rad21, Rxra, Six5, Smc3, Sp1, Spi1, Srf, Tbp, Tcf12, Usf1, Usf2, Wrnip1, Yy1, Zeb1 [ENCODE-distal]; Cebpa, Ctcf, Fos, Gata2, Hnf4a, Stat1 [PAZAR, DoRothEA confidence D]; E2f1 [PAZAR, RegNetwork, TRED, DoRothEA confidence D]; Egr1 [ENCODE-distal, PAZAR, DoRothEA confidence D]